Organism: Thiosulfativibrio zosterae. Proteins placed by automatic annotation (unreviewed entries).

Sub-pathway: adenosylcobalamin from cob(II)yrinate a,c-diamide
Step 2 of 7: corrinoid adenosyltransferase (EC 2.5.1.17). Genes: cobO (THMIRHAT_13740, A0A6F8PNK0)
  2 cob(II)alamin + reduced [electron-transfer flavoprotein] + 2 ATP = 2 adenosylcob(III)alamin + 2 triphosphate + oxidized [electron-transfer flavoprotein] + 3 H(+) [RHEA:28671]
  2 cob(II)yrinate a,c diamide + reduced [electron-transfer flavoprotein] + 2 ATP = 2 adenosylcob(III)yrinate a,c-diamide + 2 triphosphate + oxidized [electron-transfer flavoprotein] + 3 H(+) [RHEA:11528]

Sub-pathway: precorrin-2 from uroporphyrinogen III
Step 1 of 1: uroporphyrinogen-III C-methyltransferase (EC 2.1.1.107); precorrin-2 dehydrogenase (EC 1.3.1.76); sirohydrochlorin ferrochelatase (EC 4.99.1.4). Genes: cysG (THMIRHAT_14780, A0A6F8PNN9)
  uroporphyrinogen III + 2 S-adenosyl-L-methionine = precorrin-2 + 2 S-adenosyl-L-homocysteine + H(+) [RHEA:32459]
  precorrin-2 + NAD(+) = sirohydrochlorin + NADH + 2 H(+) [RHEA:15613]
  siroheme + 2 H(+) = sirohydrochlorin + Fe(2+) [RHEA:24360]

Not placed at a step:
Other members. Genes: cobQ (THMIRHAT_13710, A0A6F8PNE8)

Pathway: adenosylcobalamin biosynthesis (cofactor biosynthesis) in Thiosulfativibrio zosterae.
